Organism: Malonomonas rubra DSM 5091. Proteins placed by automatic annotation (unreviewed entries).

Sub-pathway: 7,8-dihydrofolate from 2-amino-4-hydroxy-6-hydroxymethyl-7,8-dihydropteridine diphosphate and 4-aminobenzoate
Step 2 of 2: tetrahydrofolate synthase (EC 6.3.2.17); dihydrofolate synthase (EC 6.3.2.12). Genes: SAMN02745165_01126 (A0A1M6F1V0)
  (6S)-5,6,7,8-tetrahydrofolyl-(gamma-L-Glu)(n) + L-glutamate + ATP = (6S)-5,6,7,8-tetrahydrofolyl-(gamma-L-Glu)(n+1) + ADP + phosphate + H(+) [RHEA:10580]
  7,8-dihydropteroate + L-glutamate + ATP = 7,8-dihydrofolate + ADP + phosphate + H(+) [RHEA:23584]
  (6R)-5,10-methylenetetrahydrofolyl-(gamma-L-Glu)(n) + L-glutamate + ATP = (6R)-5,10-methylenetetrahydrofolyl-(gamma-L-Glu)(n+1) + ADP + phosphate + H(+) [RHEA:51912]
  10-formyltetrahydrofolyl-(gamma-L-Glu)(n) + L-glutamate + ATP = 10-formyltetrahydrofolyl-(gamma-L-Glu)(n+1) + ADP + phosphate + H(+) [RHEA:51904]

Sub-pathway: 5,6,7,8-tetrahydrofolate from 7,8-dihydrofolate
Step 1 of 1: dihydrofolate reductase (EC 1.5.1.3). Genes: SAMN02745165_01428 (A0A1M6G6C4)
  (6S)-5,6,7,8-tetrahydrofolate + NADP(+) = 7,8-dihydrofolate + NADPH + H(+) [RHEA:15009]

Not placed at a step:
Other members. Genes: SAMN02745165_03261 (A0A1M6MDU1)

Pathway: tetrahydrofolate biosynthesis (cofactor biosynthesis) in Malonomonas rubra DSM 5091.
